L-methionine biosynthesis via salvage pathway in Trichoderma arundinaceum

Class: Amino-acid biosynthesis. Proteins placed by automatic annotation (unreviewed entries).

Sub-pathway: S-methyl-5-thio-alpha-D-ribose 1-phosphate from S-methyl-5'-thioadenosine (phosphorylase route)
Step 1 of 1: S-methyl-5'-thioadenosine phosphorylase (EC 2.4.2.28). Genes: TARUN_3978 (A0A395NQI4)
  S-methyl-5'-thioadenosine + phosphate = 5-(methylsulfanyl)-alpha-D-ribose 1-phosphate + adenine [RHEA:11852]

Sub-pathway: L-methionine from S-methyl-5-thio-alpha-D-ribose 1-phosphate
Step 1 of 6: S-methyl-5-thioribose-1-phosphate isomerase (EC 5.3.1.23). Genes: MRI1 (TARUN_5694, A0A395NKG5)
  5-(methylsulfanyl)-alpha-D-ribose 1-phosphate = 5-(methylsulfanyl)-D-ribulose 1-phosphate [RHEA:19989]
Step 2 of 6: methylthioribulose 1-phosphate dehydratase (EC 4.2.1.109). Genes: MDE1 (TARUN_4333, A0A395NPR3)
  5-(methylsulfanyl)-D-ribulose 1-phosphate = 5-methylsulfanyl-2,3-dioxopentyl phosphate + H2O [RHEA:15549]
Step 3 of 6: acireductone synthase (EC 3.1.3.77). Genes: UTR4 (TARUN_10426, A0A395N725)
  5-methylsulfanyl-2,3-dioxopentyl phosphate + H2O = 1,2-dihydroxy-5-(methylsulfanyl)pent-1-en-3-one + phosphate [RHEA:21700]
Step 5 of 6: acireductone dioxygenase (Fe(2+)-requiring) (EC 1.13.11.54); acireductone dioxygenase (Ni(2+)-requiring) (EC 1.13.11.53). Genes: ADI1 (TARUN_8090, A0A395NDK3)
  1,2-dihydroxy-5-(methylsulfanyl)pent-1-en-3-one + O2 = 4-methylsulfanyl-2-oxobutanoate + formate + 2 H(+) [RHEA:24504]
  1,2-dihydroxy-5-(methylsulfanyl)pent-1-en-3-one + O2 = 3-(methylsulfanyl)propanoate + CO + formate + 2 H(+) [RHEA:14161]
